Organism: Thermodesulfatator autotrophicus. Proteins placed by automatic annotation (unreviewed entries).

Sub-pathway: isopentenyl diphosphate from 1-deoxy-D-xylulose 5-phosphate
Step 1 of 6: 1-deoxy-D-xylulose-5-phosphate reductoisomerase (EC 1.1.1.267). Genes: dxr (TH606_08510, A0A177E6M0)
  2-C-methyl-D-erythritol 4-phosphate + NADP(+) = 1-deoxy-D-xylulose 5-phosphate + NADPH + H(+) [RHEA:13717]
Step 2 of 6: 2-C-methyl-D-erythritol 4-phosphate cytidylyltransferase (EC 2.7.7.60). Genes: ispD (TH606_06660, A0A177E6A9)
  2-C-methyl-D-erythritol 4-phosphate + CTP + H(+) = 4-CDP-2-C-methyl-D-erythritol + diphosphate [RHEA:13429]
Step 3 of 6: 4-(cytidine 5'-diphospho)-2-C-methyl-D-erythritol kinase (EC 2.7.1.148). Genes: ispE (TH606_04665, A0A177E7R6)
  4-CDP-2-C-methyl-D-erythritol + ATP = 4-CDP-2-C-methyl-D-erythritol 2-phosphate + ADP + H(+) [RHEA:18437]
Step 4 of 6: 2-C-methyl-D-erythritol 2,4-cyclodiphosphate synthase (EC 4.6.1.12). Genes: ispF (TH606_01235, A0A177E9R5)
  4-CDP-2-C-methyl-D-erythritol 2-phosphate = 2-C-methyl-D-erythritol 2,4-cyclic diphosphate + CMP [RHEA:23864]
Step 5 of 6: (E)-4-hydroxy-3-methylbut-2-enyl-diphosphate synthase (flavodoxin) (EC 1.17.7.3). Genes: ispG (TH606_02570, A0A177E8M1)
  (2E)-4-hydroxy-3-methylbut-2-enyl diphosphate + oxidized [flavodoxin] + H2O + 2 H(+) = 2-C-methyl-D-erythritol 2,4-cyclic diphosphate + reduced [flavodoxin] [RHEA:43604]

Pathway: isopentenyl diphosphate biosynthesis via DXP pathway (isoprenoid biosynthesis) in Thermodesulfatator autotrophicus.
